EMBL GEMs Listeria rocourtiae FSL F6 920: Starch and sucrose metabolism
Organism: Listeria rocourtiae FSL F6 920
3 reactions and 3 genes.
The model file names no subsystems; reactions are grouped by the subsystem or pathway that their identifiers have in BiGG, VMH, KEGG or MetaCyc, so a group may be only a fragment of its pathway.

1. Beta-glucoside kinase (BGLK)
   ATP + H2O + Cellobiose -> ADP + D-Glucose 6-phosphate + D-Glucose + H+  (cytosol)
   Genes: WP_036070238.1

2. Alpha glucosidase (MALT), EC 3.2.1.20
   H2O + Maltose -> 2 D-Glucose  (cytosol)
   Genes: WP_051994175.1

3. Maltose phosphorylase (MPL), EC 2.4.1.8
   Maltose + Phosphate -> D-Glucose + Beta D Glucose 1 phosphate  (cytosol)
   Genes: WP_036073354.1